Hydroxycinnamic acid serotonin amides biosynthesis

Organism: Quercus lobata
Source: Plant Reactome R-QLO-1119344; GO: obsolete serotonin biosynthetic process from L-tryptophan (GO:0006587)

Inferred computationally, by protein orthology, from the curated rice pathway; names of forms and residue numbers follow that pathway's proteins.

Parent pathway: Secondary metabolism

Steps:

(1) Aromatic-L-amino-acid decarboxylase
Reaction: L-Trp -> CO2 + tryptamine
Compartment: cytosol
Catalyst: Tryptophan decarboxylase, aromatic-L-amino-acid decarboxylase activity (EC 4.1.1.28)
Where:
  L-Trp = L-tryptophan zwitterion
  Tryptophan decarboxylase = any of QL08p036626, Homologues of Tryptophan decarboxylase (LOC_OS05G43510.1), QL09p042078
  Homologues of Tryptophan decarboxylase (LOC_OS05G43510.1) = any of LOC115992179, LOC115992571, LOC115991838, LOC115953605, LOC115992366, LOC115988756, LOC115989056, LOC115989354, LOC115968103, QL05p087142
Leads on, in another pathway, to: Strictosidine synthase (in Secologanin and strictosidine biosynthesis); tryptamine+H2O+O2->ammonia+indole acetaldehyde+H2O2 (in IAA biosynthesis I); tryptamine+O2+NADPH->N-hydroxyl-tryptamine+H2O+NADP+ (in IAA biosynthesis I)

Participating genes (12): LOC115953605, LOC115968103, LOC115988756, LOC115989056, LOC115989354, LOC115991838, LOC115992179, LOC115992366, LOC115992571, QL05p087142, QL08p036626, QL09p042078